MapMan bin: Protein modification > phosphorylation > TKL protein kinase superfamily > protein kinase (PERK-related)
Species: Arabidopsis thaliana
Database: MapMan bin assignment (PLAZA 5.0)
Identifier: 18.4.1.32
Parent bin: Protein modification > phosphorylation > TKL protein kinase superfamily

Genes assigned to this bin (3):
- AT3G13690 (kinase with adenine nucleotide alpha hydrolases-like domain-containing protein)
- AT5G56790 (Protein kinase superfamily protein)
- AT1G55200 (kinase with adenine nucleotide alpha hydrolases-like domain-containing protein)
